Path2Models BMID000000141580: Betalain biosynthesis
Organism: Debaryomyces hansenii (strain ATCC 36239 / CBS 767 / JCM 1990 / NBRC 0083 / IGC 2968)
1 reaction and 1 gene.
The model assigns no subsystems; reactions are grouped by the KEGG pathway of their KEGG reaction, so a group may be only a fragment of its pathway. Arrows are two-way because the pipeline did not curate directions.

reaction | equation | compartment | EC | gene rule | PMID
MNXR1764_i: S-Adenosyl-L-methionine:catechol O-methyltransferase | H(+) + S-adenosyl-L-homocysteine + 3-methoxytyramine ⇌ S-adenosyl-L-methionine + dopamine | intracellular | 2.1.1.6 | DEHA2C03388g | -